MapMan bin: Lipid metabolism > sphingolipid biosynthesis > serine C-palmitoyltransferase complex
Species: Zostera marina
Database: MapMan bin assignment (PLAZA 5.0)
Identifier: 5.4.1
Parent bin: Lipid metabolism > sphingolipid biosynthesis
Child terms with annotated genes: Lipid metabolism > sphingolipid biosynthesis > serine C-palmitoyltransferase complex > catalytic subunit LCB1 (1); Lipid metabolism > sphingolipid biosynthesis > serine C-palmitoyltransferase complex > catalytic subunit LCB2 (3)

Lipid metabolism > sphingolipid biosynthesis > serine C-palmitoyltransferase complex > catalytic subunit LCB1 (1):
- Zosma01g07630

Lipid metabolism > sphingolipid biosynthesis > serine C-palmitoyltransferase complex > catalytic subunit LCB2 (3):
Zosma04g17030, Zosma03g22200, Zosma01g37210
